EMBL GEMs Bacillus alcalophilus ATCC 27647 CGMCC 1 3604 AV1934: Transport, Outer Membrane Porin
Organism: Bacillus alcalophilus ATCC 27647 CGMCC 1 3604 AV1934
56 reactions and 2 genes.
The model file names no subsystems; reactions are grouped by the subsystem or pathway that their identifiers have in BiGG, VMH, KEGG or MetaCyc, so a group may be only a fragment of its pathway.

reaction | equation | compartment | EC | gene rule | PMID
ACtex: Acetate transport via diffusion (extracellular to periplasm) | Acetate [extracellular space] ⇌ Acetate [periplasm] | several | - | WP_003320986.1 or WP_081939177.1 | -
ALLtex: Allose transport via diffusion (extracellular to periplasm) | D-Allose [extracellular space] ⇌ D-Allose [periplasm] | several | - | - | -
ARBtex: L-arabinose transport via diffusion (extracellular to periplasm) | L-Arabinose [extracellular space] ⇌ L-Arabinose [periplasm] | several | - | - | -
ARGtex: L-arginine transport via diffusion (extracellular to periplasm) | L-Arginine [extracellular space] ⇌ L-Arginine [periplasm] | several | - | - | -
ASPtex: L-aspartate transport via diffusion (extracellular to periplasm) | L-Aspartate [extracellular space] ⇌ L-Aspartate [periplasm] | several | - | - | -
BUTtex: Butyrate transport via diffusion (extracellular to periplasm) | Butyrate (n-C4:0) [extracellular space] ⇌ Butyrate (n-C4:0) [periplasm] | several | - | WP_003320986.1 or WP_081939177.1 | -
CA2tex: Calcium (Ca+2) transport via diffusion (extracellular to periplasm) | Calcium [extracellular space] ⇌ Calcium [periplasm] | several | 3.6.3.8 | WP_003320986.1 or WP_081939177.1 | -
CD2tex: Cadmium (Cd+2) transport via diffusion (extracellular to periplasm) | Cadmium [extracellular space] ⇌ Cadmium [periplasm] | several | - | WP_003320986.1 or WP_081939177.1 | -
CLtex: Chloride (Cl-1) transport via diffusion (extracellular to periplasm) | Chloride [extracellular space] ⇌ Chloride [periplasm] | several | - | WP_003320986.1 or WP_081939177.1 | -
CO2tex: CO2 transport via diffusion (extracellular to periplasm) | CO2 [extracellular space] ⇌ CO2 [periplasm] | several | - | WP_003320986.1 or WP_081939177.1 | -
COBALT2tex: Cobalt (Co+2) transport via diffusion (extracellular to periplasm) | Co2+ [extracellular space] ⇌ Co2+ [periplasm] | several | - | WP_003320986.1 or WP_081939177.1 | -
CU2tex: Copper (Cu+2) transport via diffusion (extracellular to periplasm) | Cu2+ [extracellular space] ⇌ Cu2+ [periplasm] | several | - | WP_003320986.1 or WP_081939177.1 | -
CUtex: Copper (Cu+1) transport via diffusion (extracellular to periplasm) | Cu+ [extracellular space] ⇌ Cu+ [periplasm] | several | - | WP_003320986.1 or WP_081939177.1 | -
CYStex: L-cysteine transport via diffusion (extracellular to periplasm) | L-Cysteine [extracellular space] ⇌ L-Cysteine [periplasm] | several | - | - | -
ETHSO3tex: Ethanesulfonate transport via diffusion (extracellular to periplasm) | Ethanesulfonate [extracellular space] ⇌ Ethanesulfonate [periplasm] | several | - | WP_003320986.1 or WP_081939177.1 | -
ETOHtex: Ethanol transport via diffusion (extracellular to periplasm) | Ethanol [extracellular space] ⇌ Ethanol [periplasm] | several | - | WP_003320986.1 or WP_081939177.1 | -
FE2tex: Iron (II) transport via diffusion (extracellular to periplasm) | Fe2+ [extracellular space] ⇌ Fe2+ [periplasm] | several | - | WP_003320986.1 or WP_081939177.1 | -
FE3tex: Iron (III) transport via diffusion (extracellular to periplasm) | Fe3+ [extracellular space] ⇌ Fe3+ [periplasm] | several | - | WP_003320986.1 or WP_081939177.1 | -
FORtex: Formate transport via diffusion (extracellular to periplasm) | Formate [extracellular space] ⇌ Formate [periplasm] | several | - | WP_003320986.1 or WP_081939177.1 | -
G3PCtex: Glycero-3-phosphocholine transport via diffusion (extracellular to periplasm) | Sn-Glycero-3-phosphocholine [extracellular space] ⇌ Sn-Glycero-3-phosphocholine [periplasm] | several | - | - | -
GALURtex: D-galacturonate transport via diffusion (extracellular to periplasm) | D-Galacturonate [extracellular space] ⇌ D-Galacturonate [periplasm] | several | - | WP_003320986.1 or WP_081939177.1 | -
GLCURtex: D-glucuronat transport via diffusion (extracellular to periplasm) | D-Glucuronate [extracellular space] ⇌ D-Glucuronate [periplasm] | several | - | WP_003320986.1 or WP_081939177.1 | -
GLYCtex: Glycerol transport via diffusion (extracellular to periplasm) | Glycerol [extracellular space] ⇌ Glycerol [periplasm] | several | - | WP_003320986.1 or WP_081939177.1 | -
H2Otex: H2O transport via diffusion (extracellular to periplasm) | H2O [extracellular space] ⇌ H2O [periplasm] | several | - | WP_003320986.1 or WP_081939177.1 (can also be spontaneous) | -
H2tex: Hydrogen transport via diffusion (extracellular to periplasm) | H2 [extracellular space] ⇌ H2 [periplasm] | several | - | WP_003320986.1 or WP_081939177.1 | -
Htex: Proton transport via diffusion (extracellular to periplasm) | H+ [extracellular space] ⇌ H+ [periplasm] | several | - | WP_003320986.1 or WP_081939177.1 | -
HYXNtex: Hypoxanthine transport via diffusion (extracellular to periplasm) | Hypoxanthine [extracellular space] ⇌ Hypoxanthine [periplasm] | several | - | WP_003320986.1 or WP_081939177.1 | -
ILEtex: L-isoleucine transport via diffusion (extracellular to periplasm) | L-Isoleucine [extracellular space] ⇌ L-Isoleucine [periplasm] | several | - | WP_003320986.1 or WP_081939177.1 | -
ISETACtex: Isethionate transport via diffusion (extracellular to periplasm) | Isethionic acid [extracellular space] ⇌ Isethionic acid [periplasm] | several | - | WP_003320986.1 or WP_081939177.1 | -
Ktex: Potassium transport via diffusion (extracellular to periplasm) | Potassium [extracellular space] ⇌ Potassium [periplasm] | several | - | WP_003320986.1 or WP_081939177.1 | -
LCTStex: Lactose transport via diffusion (extracellular to periplasm) | Lactose [extracellular space] ⇌ Lactose [periplasm] | several | - | - | -
LEUtex: L-leucine transport via diffusion (extracellular to periplasm) | L-Leucine [extracellular space] ⇌ L-Leucine [periplasm] | several | - | WP_003320986.1 or WP_081939177.1 | -
LYStex: L-lysine transport via diffusion (extracellular to periplasm) | L-Lysine [extracellular space] ⇌ L-Lysine [periplasm] | several | - | WP_003320986.1 or WP_081939177.1 | -
MELIBtex: Melibiose transport via diffusion (extracellular to periplasm) | Melibiose [extracellular space] ⇌ Melibiose [periplasm] | several | - | - | -
MEOHtex: Methanol transport via diffusion (extracellular to periplasm) | Methanol [extracellular space] ⇌ Methanol [periplasm] | several | - | WP_003320986.1 or WP_081939177.1 | -
MG2tex: Magnesium (Mg+2) transport via diffusion (extracellular to periplasm) | Magnesium [extracellular space] ⇌ Magnesium [periplasm] | several | - | WP_003320986.1 or WP_081939177.1 | -
MOBDtex: Molybdate transport via diffusion (extracellular to periplasm) | Molybdate [extracellular space] ⇌ Molybdate [periplasm] | several | - | WP_003320986.1 or WP_081939177.1 | -
MSO3tex: Methanesulfonate transport via diffusion (extracellular to periplasm) | Methanesulfonate [extracellular space] ⇌ Methanesulfonate [periplasm] | several | - | WP_003320986.1 or WP_081939177.1 | -
NAtex: Sodium transport via diffusion (extracellular to periplasm) | Sodium [extracellular space] ⇌ Sodium [periplasm] | several | - | WP_003320986.1 or WP_081939177.1 | -
NH4tex: Ammonia transport via diffusion (extracellular to periplasm) | Ammonium [extracellular space] ⇌ Ammonium [periplasm] | several | - | WP_003320986.1 or WP_081939177.1 (can also be spontaneous) | -
NI2tex: Nickel transport via diffusion (extracellular to periplasm) | Nickel [extracellular space] ⇌ Nickel [periplasm] | several | - | WP_003320986.1 or WP_081939177.1 | -
NO2tex: Nitrite transport via diffusion (extracellular to periplasm) | Nitrite [extracellular space] ⇌ Nitrite [periplasm] | several | - | WP_003320986.1 or WP_081939177.1 | -
NO3tex: Nitrate transport via diffusion (extracellular to periplasm) | Nitrate [extracellular space] ⇌ Nitrate [periplasm] | several | - | WP_003320986.1 or WP_081939177.1 | -
PItex: Phosphate transport via diffusion (extracellular to periplasm) | Phosphate [extracellular space] ⇌ Phosphate [periplasm] | several | - | WP_003320986.1 or WP_081939177.1 | -
PPAtex: Propionate transport via diffusion | Propionate (n-C3:0) [extracellular space] ⇌ Propionate (n-C3:0) [periplasm] | several | - | WP_003320986.1 or WP_081939177.1 | -
PROtex: L-proline transport via diffusion (extracellular to periplasm) | L-Proline [extracellular space] ⇌ L-Proline [periplasm] | several | - | - | -
PTRCtex: Putrescine transport via diffusion (extracellular to periplasm) | Putrescine [extracellular space] ⇌ Putrescine [periplasm] | several | - | - | -
PYRtex: Pyruvate transport via diffusion (extracellular to periplasm) | Pyruvate [extracellular space] ⇌ Pyruvate [periplasm] | several | - | WP_003320986.1 or WP_081939177.1 | -
RIBtex: Ribose transport via diffusion (extracellular to periplasm) | D-Ribose [extracellular space] ⇌ D-Ribose [periplasm] | several | - | - | -
SO3tex: Sulfite transport via diffusion (extracellular to periplasm) | Sulfite [extracellular space] ⇌ Sulfite [periplasm] | several | - | WP_003320986.1 or WP_081939177.1 | -
SO4tex: Sulfate transport via diffusion (extracellular to periplasm) | Sulfate [extracellular space] ⇌ Sulfate [periplasm] | several | - | WP_003320986.1 or WP_081939177.1 | -
TAURtex: Taurine transport via diffusion (extracellular to periplasm) | Taurine [extracellular space] ⇌ Taurine [periplasm] | several | - | WP_003320986.1 or WP_081939177.1 | -
TSULtex: Thiosulfate transport via diffusion (extracellular to periplasm) | Thiosulfate [extracellular space] ⇌ Thiosulfate [periplasm] | several | - | WP_003320986.1 or WP_081939177.1 | -
UMPtex: UMP transport via diffusion (extracellular to periplasm) | UMP [extracellular space] ⇌ UMP [periplasm] | several | - | - | -
VALtex: L-valine transport via diffusion (extracellular to periplasm) | L-Valine [extracellular space] ⇌ L-Valine [periplasm] | several | - | WP_003320986.1 or WP_081939177.1 | -
XYLUtex: L-xylulose transport via diffusion (extracellular to periplasm) | L-Xylulose [extracellular space] ⇌ L-Xylulose [periplasm] | several | - | - | -

Genes: WP_003320986.1, WP_081939177.1